Ergothioneine biosynthesis in Thermobispora bispora DSM 43833

Class: Amino-acid biosynthesis. Proteins placed by automatic annotation (unreviewed entries).

Member: glutamate--cysteine ligase (EC 6.3.2.2). Genes: egtA (Tbis_2651, D6Y5F7)
  L-cysteine + L-glutamate + ATP = gamma-L-glutamyl-L-cysteine + ADP + phosphate + H(+) [RHEA:13285]
Member: L-histidine N(alpha)-methyltransferase (EC 2.1.1.44). Genes: egtD (Tbis_2648, D6Y5F4)
  L-histidine + 3 S-adenosyl-L-methionine = hercynine + 3 S-adenosyl-L-homocysteine + 3 H(+) [RHEA:38471]
Member: gamma-glutamyl hercynylcysteine S-oxide synthase (EC 1.14.99.50). Genes: egtB (Tbis_2650, D6Y5F6)
  gamma-L-glutamyl-L-cysteine + hercynine + O2 = gamma-L-glutamyl-hercynylcysteine S-oxide + H2O [RHEA:42672]
Member: gamma-glutamyl hercynylcysteine S-oxide hydrolase (EC 3.5.1.118). Genes: egtC (Tbis_2649, D6Y5F5)
  gamma-L-glutamyl-hercynylcysteine S-oxide + H2O = S-(hercyn-2-yl)-L-cysteine S-oxide + L-glutamate [RHEA:42684]
